Lateral root development

Organism: Oryza punctata
Source: Plant Reactome R-OPU-9030693; GO: lateral root development (GO:0048527)

Inferred computationally, by protein orthology, from the curated rice pathway; names of forms and residue numbers follow that pathway's proteins.

Parent pathway: Root structure development
Contains the pathways:
- Lateral root initiation (followed by: Lateral root emergence)
- Lateral root emergence

Members (sub-pathways included) (5): OPUNC01G09450, OPUNC01G30260, OPUNC02G01080, OPUNC03G30900, OPUNC05G03280